Organism: Rotaria sordida. Proteins placed by automatic annotation (unreviewed entries).

Other members. Genes: JXQ802_LOCUS12776 (A0A814D2M2), JXQ802_LOCUS12748 (A0A814EKT4), JXQ802_LOCUS20907 (A0A814FXI9), JXQ802_LOCUS21095 (A0A814RVV5)

Pathway: glycerolipid metabolism (lipid metabolism) in Rotaria sordida.
